Organism: Zoysia japonica ssp. nagirizaki
Source: MapMan bin assignment (PLAZA 5.0)

Component NQO1 (1):
Zjn_sc00044.1.g03590.1.sm.mkhc

Component NQO3 (1):
Zjn_sc00014.1.g02010.1.sm.mkhc

MapMan bin: Cellular respiration > oxidative phosphorylation > NADH dehydrogenase complex > module N (electron input)
Identifier: 2.4.1.1
Parent bin: Cellular respiration > oxidative phosphorylation > NADH dehydrogenase complex
Child terms with annotated genes: Cellular respiration > oxidative phosphorylation > NADH dehydrogenase complex > module N (electron input) > component NQO1 (1); Cellular respiration > oxidative phosphorylation > NADH dehydrogenase complex > module N (electron input) > component NQO3 (1)
